A KEGG organism pathway
Organism: Roseomonas fluvialis (Prokaryotes > Bacteria > Alphaproteobacteria > Roseomonas)
Genes are placed on KEGG's reference pathway by orthology. The organism may not use every step.
Only part of this genome's gene assignments is listed here.

## Reaction sequence 1 (genes listed for only part of it)
1. D-Erythrose 4-phosphate <=> 4-Phospho-D-erythronate. Reaction R01825.
2. 4-Phospho-D-erythronate <=> 2-Oxo-3-hydroxy-4-phosphobutanoate. Reaction R04210.
3. 2-Oxo-3-hydroxy-4-phosphobutanoate <=> O-Phospho-4-hydroxy-L-threonine. O-Phospho-4-hydroxy-L-threonine + 2-Oxoglutarate <=> 2-Oxo-3-hydroxy-4-phosphobutanoate + L-Glutamate (R05085, EC 2.6.1.52). Catalysed by phosphoserine aminotransferase: Rmf_14330.
4. O-Phospho-4-hydroxy-L-threonine => 2-Amino-3-oxo-4-phosphonooxybutyrate. O-Phospho-4-hydroxy-L-threonine + NAD+ <=> 2-Amino-3-oxo-4-phosphonooxybutyrate + NADH + H+ (R05681, EC 1.1.1.262). Catalysed by 4-hydroxythreonine-4-phosphate dehydrogenase: pdxA (Rmf_31110).
5. 2-Amino-3-oxo-4-phosphonooxybutyrate => 3-Amino-2-oxopropyl phosphate. 2-Amino-3-oxo-4-phosphonooxybutyrate <=> 3-Amino-2-oxopropyl phosphate + CO2 (R07406, EC 1.1.1.262). Catalysed by 4-hydroxythreonine-4-phosphate dehydrogenase: pdxA.
6. 3-Amino-2-oxopropyl phosphate => Pyridoxine phosphate. 3-Amino-2-oxopropyl phosphate + 1-Deoxy-D-xylulose 5-phosphate <=> Pyridoxine phosphate + Orthophosphate + 2 H2O (R05838, EC 2.6.99.2). Catalysed by pyridoxine 5-phosphate synthase: pdxJ (Rmf_31120).
7. Pyridoxine phosphate => Pyridoxal phosphate. Pyridoxine phosphate + Oxygen <=> Hydrogen peroxide + Pyridoxal phosphate (R00278, EC 1.4.3.5). Catalysed by pyridoxamine 5'-phosphate oxidase: pdxH (Rmf_09050), Rmf_21270.

## Further reactions
  O-Phospho-4-hydroxy-L-threonine => 4-Hydroxy-L-threonine. O-Phospho-4-hydroxy-L-threonine + H2O <=> 4-Hydroxy-L-threonine + Orthophosphate (R05086, EC 4.2.3.1). Catalysed by threonine synthase: thrC (Rmf_05640), Rmf_06400.
  Pyridoxine <=> Pyridoxal. Pyridoxine + NADP+ <=> Pyridoxal + NADPH + H+ (R01708, EC 1.1.1.65). Catalysed by pyridoxine 4-dehydrogenase: Rmf_43400.
  Pyridoxal => Pyridoxal phosphate. ATP + Pyridoxal <=> ADP + Pyridoxal phosphate (R00174, EC 2.7.1.35). Catalysed by pyridoxine kinase: pdxY (Rmf_27880).
  Pyridoxine <=> Pyridoxal. Pyridoxine + Oxygen <=> Pyridoxal + Hydrogen peroxide (R01711, EC 1.4.3.5). Catalysed by pyridoxamine 5'-phosphate oxidase: pdxH, Rmf_21270.
  Pyridoxine => Pyridoxine phosphate. ATP + Pyridoxine <=> ADP + Pyridoxine phosphate (R01909, EC 2.7.1.35). Catalysed by pyridoxine kinase: pdxY.
  Pyridoxamine phosphate => Pyridoxal phosphate. Pyridoxamine phosphate + H2O + Oxygen <=> Pyridoxal phosphate + Ammonia + Hydrogen peroxide (R00277, EC 1.4.3.5). Catalysed by pyridoxamine 5'-phosphate oxidase: pdxH, Rmf_21270.
  Pyridoxamine <=> Pyridoxal. Pyridoxamine + H2O + Oxygen <=> Pyridoxal + Ammonia + Hydrogen peroxide (R01710, EC 1.4.3.5). Catalysed by pyridoxamine 5'-phosphate oxidase: pdxH, Rmf_21270.
  Pyridoxamine => Pyridoxamine phosphate. ATP + Pyridoxamine <=> ADP + Pyridoxamine phosphate (R02493, EC 2.7.1.35). Catalysed by pyridoxine kinase: pdxY.

Name of this pathway: Vitamin B6 metabolism - Roseomonas fluvialis
KEGG pathway rfl00750
Class: Metabolism > Metabolism of cofactors and vitamins
